Organism: Thiospirillum jenense. Proteins placed by automatic annotation (unreviewed entries).

Sub-pathway: phosphatidylethanolamine from CDP-diacylglycerol
Step 2 of 2: phosphatidylserine decarboxylase (EC 4.1.1.65). Genes: psd (HUK38_13365, A0A839HE41), psd (HUK38_05295, A0A839HF47)
  a 1,2-diacyl-sn-glycero-3-phospho-L-serine + H(+) = a 1,2-diacyl-sn-glycero-3-phosphoethanolamine + CO2 [RHEA:20828]

Pathway: phosphatidylethanolamine biosynthesis (phospholipid metabolism) in Thiospirillum jenense.
